Organism: Actinomadura latina. Proteins placed by automatic annotation (unreviewed entries).

Member: UDP-glucose--hexose-1-phosphate uridylyltransferase (EC 2.7.7.12). Genes: galT (HGB48_31135, A0A846ZCI1)
  alpha-D-galactose 1-phosphate + UDP-alpha-D-glucose = alpha-D-glucose 1-phosphate + UDP-alpha-D-galactose [RHEA:13989]
Member: UDP-glucose 4-epimerase (EC 5.1.3.2). Genes: galE (HGB48_18900, A0A846Z531), galE (HGB48_25030, A0A846Z8J3)
  UDP-alpha-D-glucose = UDP-alpha-D-galactose [RHEA:22168]

Pathway: galactose metabolism (carbohydrate metabolism) in Actinomadura latina.
